Exopolysaccharide biosynthesis - Neomoorella humiferrea
KEGG pathway mhui00543
Organism: Neomoorella humiferrea (Prokaryotes > Bacteria > Clostridia > Neomoorella)
Projected from a reference pathway through KEGG orthologs, so not all of it need apply to this organism.
Only part of this genome's gene assignments is listed here.
Class: Metabolism > Glycan biosynthesis and metabolism

Genes:
cysE (MHLNE_25850): serine O-acetyltransferase [K00640; EC 2.3.1.30]
tagO (MHLNE_02180): UDP-GlcNAc:undecaprenyl-phosphate/decaprenyl-phosphate GlcNAc-1-phosphate transferase [K02851; EC 2.7.8.33, 2.7.8.35]
